Pathway: Glutathione metabolism - Sphingobacterium multivorum
KEGG pathway smui00480
Organism: Sphingobacterium multivorum (Prokaryotes > Bacteria > Bacteroidota > Sphingobacterium)
Derived from the reference map by orthology, which does not show that the pathway is active here.
Class: Metabolism > Metabolism of other amino acids

## Reactions
gamma-L-Glutamyl-L-cysteine => Glutathione. ATP + gamma-L-Glutamyl-L-cysteine + Glycine <=> ADP + Orthophosphate + Glutathione (R00497, EC 6.3.2.3). Catalysed by glutathione synthase: I6J00_25540.
Glutathione => Glutathione disulfide. Hydrogen peroxide + 2 Glutathione <=> Glutathione disulfide + 2 H2O (R00274, EC 1.11.1.9). Catalysed by glutathione peroxidase: I6J00_01090, I6J00_03535, I6J00_11875.
Glutathione => Cys-Gly + L-Glutamate. Glutathione + H2O <=> Cys-Gly + L-Glutamate (R00494, EC 3.4.19.13). Catalysed by gamma-glutamyltranspeptidase / glutathione hydrolase: I6J00_11290, ggt (I6J00_19135).
Cys-Gly => Glycine + L-Cysteine. Cys-Gly + H2O <=> L-Cysteine + Glycine (R00899, EC 3.4.11.2, 3.4.13.-). Catalysed by aminopeptidase N: I6J00_20165; dipeptidase D: I6J00_07420.
Glutathione + L-Amino acid => (5-L-Glutamyl)-L-amino acid + Cys-Gly. Glutathione + L-Amino acid <=> Cys-Gly + (5-L-Glutamyl)-L-amino acid (R01262, EC 2.3.2.2). Catalysed by gamma-glutamyltranspeptidase / glutathione hydrolase: I6J00_11290, ggt.
R-S-Glutathione => R-S-Cysteinylglycine + L-Glutamate. R-S-Glutathione + H2O <=> R-S-Cysteinylglycine + L-Glutamate (R03916, EC 2.3.2.2). Catalysed by gamma-glutamyltranspeptidase / glutathione hydrolase: I6J00_11290, ggt.
R-S-Cysteinylglycine => S-Substituted L-cysteine + Glycine. R-S-Cysteinylglycine + H2O <=> S-Substituted L-cysteine + Glycine (R04951, EC 3.4.11.2, 3.4.13.-). Catalysed by aminopeptidase N: I6J00_20165; dipeptidase D: I6J00_07420.
NADP+ => NADPH. Isocitrate + NADP+ <=> 2-Oxoglutarate + CO2 + NADPH + H+ (R00267, EC 1.1.1.42). Catalysed by isocitrate dehydrogenase: icd (I6J00_00370), I6J00_02500.
NADP+ => NADPH. 6-Phospho-D-gluconate + NADP+ <=> D-Ribulose 5-phosphate + CO2 + NADPH + H+ (R01528, EC 1.1.1.44). Catalysed by 6-phosphogluconate dehydrogenase: gndA (I6J00_01485).
NADP+ => NADPH. beta-D-Glucose 6-phosphate + NADP+ <=> D-Glucono-1,5-lactone 6-phosphate + NADPH + H+ (R02736, EC 1.1.1.363, 1.1.1.49). Catalysed by glucose-6-phosphate 1-dehydrogenase: I6J00_01490.
